Organism: Methylacidiphilum infernorum V4, genome GCF_000019665.1 (Verrucomicrobiota); 7 of 11 orthologous groups of one pathway present.

- ThiC, 4-amino-2-methyl-5-hydroxymethylpyrimidine (HMP) synthase ThiC (COG0422; EC 4.1.99.17): MINF_RS00290 (WP_079200397.1, 636 aa)
- ThiD, Hydroxymethylpyrimidine/phosphomethylpyrimidine kinase (COG0351; EC 2.7.1.49;EC 2.7.4.7): MINF_RS06970 (WP_148205187.1, 257 aa)
- ThiS, Sulfur carrier protein ThiS (COG2104): MINF_RS08950 (WP_238523480.1, 70 aa)
- ThiE, Thiamine monophosphate synthase (COG0352; EC 2.5.1.3): MINF_RS01645 (WP_012462707.1, 221 aa)
- ThiG, Thiazole synthase ThiGH, ThiG subunit (COG2022; EC 2.8.1.10): MINF_RS10535 (WP_012464738.1, 263 aa)
- ThiH, 2-iminoacetate synthase ThiH (COG1060; EC 4.1.99.19): MINF_RS08475 (WP_012464252.1, 382 aa), MINF_RS08560 (WP_048810303.1, 369 aa), MINF_RS08945 (WP_048810316.1, 383 aa)
- ThiL, Thiamine monophosphate kinase (COG0611; EC 2.7.4.16): MINF_RS00325 (WP_148205066.1, 308 aa)
Not found in this genome: ThiI (COG0301), ThiM (COG2145), ThiN (COG1564), ThiR (COG1992)

Pathway or system: Thiamine biosynthesis.
